Organism: Drosophila melanogaster

Inferred computationally, by protein orthology, from the curated human pathway; names of forms and residue numbers follow that pathway's proteins.

Steps, following the curated links (steps without a link are placed after those that make their inputs):

1. Active AKT phosphorylates DENND1A and DENND1B in response to insulin signaling
Inputs: 2 ATP + CG30347 (CG18659)(1-1009)
Outputs: phospho-CG30347 (CG18659) + 2 ADP
Location: cytosol
Catalyst: Active AKT, protein serine/threonine kinase activity (active unit: Active AKT) (EC 2.7.11.-)
Where:
  phospho-CG30347 (CG18659): with O-phospho-L-serine at 536, O-phospho-L-serine at 538
  Active AKT = any of p-T308,S473-AKT1 (Akt), p-T309,S474-AKT2 (Akt), p-T305,S472-AKT3 (Akt)
  p-T308,S473-AKT1 (Akt): with O-phospho-L-threonine at 308, O-phospho-L-serine at 473
  p-T309,S474-AKT2 (Akt): with O-phospho-L-threonine at 309, O-phospho-L-serine at 474
  p-T305,S472-AKT3 (Akt): with O-phospho-L-threonine at 305, O-phospho-L-serine at 472
PMID: 23684622, 26055712, 22762500
Next: step 2

2. YWHAE dimer binds phosphorylated DENND1 proteins
Inputs: phospho-CG30347 (CG18659) + YWHAE dimer
Outputs: p-2S-DENND1A,B:YWHAE dimer
Location: cytosol
Where:
  YWHAE dimer = complex of 2 14-3-3epsilon
  p-2S-DENND1A,B:YWHAE dimer = complex of phospho-CG30347 (CG18659), YWHAE dimer
PMID: 23684622, 26055712, 22762500
Next: step 3

3. DENND1s exchange GTP for GDP on RAB35
Inputs: GGC-RAB35:GDP:GDIs,CHMs [cytosol] + GTP [cytosol]
Outputs: GGC-RAB35:GTP [recycling endosome membrane] + GDP [cytosol] + GDIs,CHMs [cytosol]
Catalyst: RAB35 GEFs [cytosol], guanyl-nucleotide exchange factor activity
Where:
  GGC-RAB35:GDP:GDIs,CHMs = complex of GGC-RAB35:GDP, GDIs,CHMs
  GGC-RAB35:GDP = complex of GGC-RAB35, GDP
  GGC-RAB35: with S-geranylgeranyl-L-cysteine at 200, S-geranylgeranyl-L-cysteine at 201
  GDIs,CHMs = any of Rep, Gdi(1-447)
  GGC-RAB35:GTP = complex of GTP, GGC-RAB35
  RAB35 GEFs = any of CG30347 (CG18659)(1-1009), p-2S-DENND1A,B:YWHAE dimer
PMID: 23684622, 22072793, 22065758, 20404108, 20937701, 21951725, 19729655, 27246931, 16950109, 18354496, 27329675, 20159556, 20154091, 21330364, 22762500, 17562788, 21706022, 21458671

4. RAB21 GEFs exchange GTP for GDP on RAB21
Inputs: GTP [cytosol] + GGC-RAB21:GDP:GDIs,CHMs [cytosol]
Outputs: GGC-RAB21:GTP [early endosome membrane] + GDP [cytosol] + GDIs,CHMs [cytosol]
Catalyst: Sbf [cytosol], guanyl-nucleotide exchange factor activity
Where:
  GGC-RAB21:GDP:GDIs,CHMs = complex of GGC-RAB21:GDP, GDIs,CHMs
  GGC-RAB21:GDP = complex of GGC-RAB21, GDP
  GGC-RAB21: with S-geranylgeranyl-L-cysteine at 221, S-geranylgeranyl-L-cysteine at 222
  GGC-RAB21:GTP = complex of GTP, GGC-RAB21
PMID: 16525121, 26925400, 22705394, 16754960, 27103185, 25648148, 18804435, 22171327, 19745841, 22648168, 15561770, 27246931

5. TRAPPC complexes exchange GTP for GDP on RAB1
Inputs: GGC-RAB1:GDP:GDIs,CHMs [cytosol] + GTP [cytosol]
Outputs: GGC-RAB1:GTP [transport vesicle membrane] + GDP [cytosol] + GDIs,CHMs [cytosol]
Catalyst: TRAPPCs [cytosol], guanyl-nucleotide exchange factor activity
Where:
  GGC-RAB1:GDP:GDIs,CHMs = complex of GGC-RAB1:GDP, GDIs,CHMs
  GGC-RAB1:GDP = any of GGC-RAB1A:GDP, GGC-RAB1B:GDP
  GGC-RAB1A:GDP = complex of Homologues of GGC-RAB1A, GDP
  Homologues of GGC-RAB1A = any of GGC-RAB1A (RabX6), GGC-RAB1A
  GGC-RAB1A (RabX6): with S-geranylgeranyl-L-cysteine at 204, S-geranylgeranyl-L-cysteine at 205
  GGC-RAB1A: with S-geranylgeranyl-L-cysteine at 204, S-geranylgeranyl-L-cysteine at 205
  GGC-RAB1B:GDP = complex of GGC-RAB1B, GDP
  GGC-RAB1B: with S-geranylgeranyl-L-cysteine at 200, S-geranylgeranyl-L-cysteine at 201
  GGC-RAB1:GTP = any of GGC-RAB1A:GTP, GGC-RAB1B:GTP
  GGC-RAB1A:GTP = complex of GTP, Homologues of GGC-RAB1A
  GGC-RAB1B:GTP = complex of GTP, GGC-RAB1B
  TRAPPCs = any of TRAPPCII, TRAPPCIII
  TRAPPCII = complex of Trs20, Trs33(1-159), Trs31, SIDL, Trs33(1-158), Trs23, Dmel\CG9067, Bet5, brun, Bet3
  TRAPPCIII = complex of Trs20, Trs33(1-159), Trs31, Bet5, Dmel\CG11396, Bet3, gry, TRAPPC13 (CG4953), SIDL, Trs33(1-158), l(3)76BDm, Trs23, Dmel\CG9067, brun
PMID: 25341920, 23378591, 27041585, 17287728, 22013193, 24917561, 23176493, 19656848, 18585354, 21532587, 27246931, 11038176

6. MON1:CCZ1 exchanges GTP for GDP on RAB7
Inputs: GTP [cytosol] + GGC-RAB7:GDP:GDIs,CHMs [cytosol]
Outputs: GGC-RAB7:GTP [lysosomal membrane] + GDP [cytosol] + GDIs,CHMs [cytosol]
Catalyst: MON1:CCZ1 [cytosol], guanyl-nucleotide exchange factor activity
Where:
  GGC-RAB7:GDP:GDIs,CHMs = complex of GGC-RAB7:GDP, GDIs,CHMs
  GGC-RAB7:GDP = complex of GGC-RAB7, GDP
  GGC-RAB7 = any of GGC-RAB7A (Rab7), GGC-RAB7B (Rab7)
  GGC-RAB7A (Rab7): with S-geranylgeranyl-L-cysteine at 205, S-geranylgeranyl-L-cysteine at 221
  GGC-RAB7B (Rab7): with S-geranylgeranyl-L-cysteine at 198, S-geranylgeranyl-L-cysteine at 199
  GGC-RAB7:GTP = complex of GGC-RAB7, GTP
  MON1:CCZ1 = complex of CCZ1, Mon1
PMID: 23645161, 11179213, 20851765, 23084991, 20797862, 20305638, 20434987, 8522602, 12364329, 23220125, 2115402, 21683469, 27246931, 9020161, 25341920, 23351085, 12944476, 15138286

7. RIC1-RGP1 exchanges GTP for GDP on RAB6
Inputs: GGC-RAB6:GDP:GDIs,CHMs [cytosol] + GTP [cytosol]
Outputs: GGC-RAB6:GTP [trans-Golgi network membrane] + GDP [cytosol] + GDIs,CHMs [cytosol]
Catalyst: RIC1:RGP1 [cytosol], guanyl-nucleotide exchange factor activity
Where:
  GGC-RAB6:GDP:GDIs,CHMs = complex of GGC-RAB6:GDP, GDIs,CHMs
  GGC-RAB6:GDP = complex of GGC-RAB6, GDP
  GGC-RAB6 = any of GGC-RAB6A (Rab6), GGC-RAB6B (Rab6)
  GGC-RAB6A (Rab6): with S-geranylgeranyl-L-cysteine at 206, S-geranylgeranyl-L-cysteine at 208
  GGC-RAB6B (Rab6): with S-geranylgeranyl-L-cysteine at 206, S-geranylgeranyl-L-cysteine at 208
  GGC-RAB6:GTP = complex of GTP, GGC-RAB6
  RIC1:RGP1 = complex of RGP1 (CG1116), Rich
PMID: 19109890, 21421921, 11689439, 25341920, 23091056, 18367545, 21183348, 10990452, 19620288, 15878329, 27246931

8. RAB3 GEFs exchange GTP for GDP on RAB3A
Inputs: GTP [cytosol] + GGC-RAB3A:GDP:GDIs,CHMs [cytosol]
Outputs: GGC-RAB3A:GTP [secretory granule membrane] + GDP [cytosol] + GDIs,CHMs [cytosol]
Catalyst: Rab3-GEF [cytosol], guanyl-nucleotide exchange factor activity
Where:
  GGC-RAB3A:GDP:GDIs,CHMs = complex of GGC-RAB3A:GDP, GDIs,CHMs
  GGC-RAB3A:GDP = complex of GGC-RAB3A (Rab3), GDP
  GGC-RAB3A (Rab3): with S-geranylgeranyl-L-cysteine at 218, S-geranylgeranyl-L-cysteine at 220
  GGC-RAB3A:GTP = complex of GGC-RAB3A (Rab3), GTP
PMID: 21776405, 25341920, 1845915, 9136770, 16571673, 8144603, 12244319, 7911226, 11516400, 20937701, 9020086, 27246931

9. RAB13 GEFs exchange GTP for GDP on RAB13
Inputs: GTP [cytosol] + GGC-RAB13:GDP:GDIs,CHMs [cytosol]
Outputs: GGC-RAB13:GTP [cell junction] + GDP [cytosol] + GDIs,CHMs [cytosol]
Catalyst: RAB13 GEFs [cytosol], guanyl-nucleotide exchange factor activity
Where:
  GGC-RAB13:GDP:GDIs,CHMs = complex of GDIs,CHMs, GGC-RAB13:GDP
  GGC-RAB13:GDP = complex of Homologues of GGC-RAB13, GDP
  Homologues of GGC-RAB13 = any of GGC-RAB13 (Rab8), GGC-RAB13 (Rab9Fb), GGC-RAB13 (Rab9E), GGC-RAB13 (Rab9D), GGC-RAB13 (Rab9Fa), GGC-RAB13 (Rab9Db), GGC-RAB13 (RabX2)
  GGC-RAB13 (Rab8): with S-geranylgeranyl-L-cysteine at 200
  GGC-RAB13 (Rab9Fb): with S-geranylgeranyl-L-cysteine at 200
  GGC-RAB13 (Rab9E): with S-geranylgeranyl-L-cysteine at 200
  GGC-RAB13 (Rab9D): with S-geranylgeranyl-L-cysteine at 200
  GGC-RAB13 (Rab9Fa): with S-geranylgeranyl-L-cysteine at 200
  GGC-RAB13 (Rab9Db): with S-geranylgeranyl-L-cysteine at 200
  GGC-RAB13 (RabX2): with S-geranylgeranyl-L-cysteine at 200
  GGC-RAB13:GTP = complex of GTP, Homologues of GGC-RAB13
  RAB13 GEFs = any of CG30347 (CG18659)(1-801)
PMID: 15096524, 24967941, 26538022, 22072793, 21041651, 12058051, 16525024, 20937701, 20008558, 27246931, 25074980, 25713415, 25341920, 15528189, 27044746, 18094055, 16373702, 18779367

10. HPS1:HPS4 exchange GTP for GDP on RAB32 and RAB38
Inputs: GTP [cytosol] + RAB32,RAB38:GDP:GDIs,CHMs [cytosol]
Outputs: RAB32,RAB38:GTP [melanosome membrane] + GDP [cytosol] + GDIs,CHMs [cytosol]
Catalyst: HPS1:HPS4 [cytosol], guanyl-nucleotide exchange factor activity
Where:
  RAB32,RAB38:GDP:GDIs,CHMs = complex of RAB32,RAB38:GDP, GDIs,CHMs
  RAB32,RAB38:GDP = complex of GGC-RAB38 (Rab32), GDP
  GGC-RAB38 (Rab32): with S-geranylgeranyl-L-cysteine at 208
  RAB32,RAB38:GTP = complex of GTP, GGC-RAB38 (Rab32)
  HPS1:HPS4 = complex of HPS4, HPS1
PMID: 23247405, 19403694, 21187289, 23084991, 11917121, 22171327, 17043139, 17671165, 22511774, 27246931, 18477474

11. DENND4s exchange GTP for GDP on RAB10
Inputs: GGC-RAB10:GDP:GDIs,CHMs [cytosol] + GTP [cytosol]
Outputs: GGC-RAB10:GTP [cytoplasmic vesicle membrane] + GDP [cytosol] + GDIs,CHMs [cytosol]
Catalyst: Crag [cytosol], guanyl-nucleotide exchange factor activity
Where:
  GGC-RAB10:GDP:GDIs,CHMs = complex of GGC-RAB10:GDP, GDIs,CHMs
  GGC-RAB10:GDP = complex of GDP, GGC-RAB10
  GGC-RAB10: with S-geranylgeranyl-L-cysteine at 199, S-geranylgeranyl-L-cysteine at 200
  GGC-RAB10:GTP = complex of GGC-RAB10, GTP
PMID: 7688123, 25341920, 18076383, 16641372, 17132146, 23263280, 23713133, 22908308, 20937701, 27246931

12. DENND6A,B exchange GTP for GDP on RAB14
Inputs: GTP [cytosol] + GGC-RAB14:GDP:GDIs,CHMs [cytosol]
Outputs: GGC-RAB14:GTP [recycling endosome membrane] + GDP [cytosol] + GDIs,CHMs [cytosol]
Catalyst: BEST:LD39762 (CG3309) [cytosol], guanyl-nucleotide exchange factor activity
Where:
  GGC-RAB14:GDP:GDIs,CHMs = complex of GGC-RAB14:GDP, GDIs,CHMs
  GGC-RAB14:GDP = complex of GGC-RAB14, GDP
  GGC-RAB14: with S-geranylgeranyl-L-cysteine at 213, S-geranylgeranyl-L-cysteine at 215
  GGC-RAB14:GTP = complex of GGC-RAB14, GTP
PMID: 20592283, 15958533, 15692570, 25341920, 24694596, 26936971, 22595670, 12475894, 23444368, 27246931

13. RAB5 GEFs exchange GTP for GDP on RAB5
Inputs: GGC-RAB5:GDP:GDIs,CHMs [cytosol] + GTP [cytosol]
Outputs: GGC-RAB5:GTP [early endosome membrane] + GDP [cytosol] + GDIs,CHMs [cytosol]
Catalyst: RAB5 GEFs [cytosol], guanyl-nucleotide exchange factor activity
Where:
  GGC-RAB5:GDP:GDIs,CHMs = complex of GGC-RAB5:GDP, GDIs,CHMs
  GGC-RAB5:GDP = complex of GGC-RAB5, GDP
  GGC-RAB5 = any of GGC-RAB5A (Rab5), GGC-RAB5B (Rab5), GGC-RAB5C (Rab5)
  GGC-RAB5A (Rab5): with S-geranylgeranyl-L-cysteine at 212, S-geranylgeranyl-L-cysteine at 213
  GGC-RAB5B (Rab5): with S-geranylgeranyl-L-cysteine at 212, S-geranylgeranyl-L-cysteine at 213
  GGC-RAB5C (Rab5): with S-geranylgeranyl-L-cysteine at 213, S-geranylgeranyl-L-cysteine at 214
  GGC-RAB5:GTP = complex of GTP, GGC-RAB5
  RAB5 GEFs = any of GAPVD1, spri, ALS2 dimer, ALS2CL dimer, Rabex-5
  ALS2 dimer = complex of 2 ALS2
  ALS2CL dimer = complex of 2 Als2
PMID: 15247254, 22622570, 17239822, 1900457, 9323142, 10818110, 12427552, 16410077, 11703925, 2115402, 27246931, 12972505, 15388334, 25341920, 21445324, 21586568, 1516130

14. RAB3GAP1:RAB3GAP2 exchanges GTP for GDP on RAB18
Inputs: GGC-RAB18:GDP:GDIs,CHMs [cytosol] + GTP [cytosol]
Outputs: GGC-RAB18:GTP [endoplasmic reticulum membrane] + GDP [cytosol] + GDIs,CHMs [cytosol]
Catalyst: RAB3GAP1:RAB3GAP2 [cytosol], guanyl-nucleotide exchange factor activity
Where:
  GGC-RAB18:GDP:GDIs,CHMs = complex of GGC-RAB18:GDP, GDIs,CHMs
  GGC-RAB18:GDP = complex of GGC-RAB18, GDP
  GGC-RAB18: with S-geranylgeranyl-L-cysteine at 203
  GGC-RAB18:GTP = complex of GGC-RAB18, GTP
  RAB3GAP1:RAB3GAP2 = complex of Rab3GAP1(2-981), Rab3-GAP
PMID: 16207721, 18664496, 24891604, 23176487, 23333653, 9733780, 23420520, 15914536, 17488286, 9030515

15. MADD exchanges GTP for GDP on RAB27
Inputs: GGC-RAB27:GDP:GDIs,CHMs [cytosol] + GTP [cytosol]
Outputs: RAB27:GTP [melanosome membrane] + GDP [cytosol] + GDIs,CHMs [cytosol]
Catalyst: Rab3-GEF [cytosol], guanyl-nucleotide exchange factor activity
Where:
  GGC-RAB27:GDP:GDIs,CHMs = complex of RAB27:GDP, GDIs,CHMs
  RAB27:GDP = any of GGC-RAB27A:GDP, GGC-RAB27B:GDP
  GGC-RAB27A:GDP = complex of GGC-RAB27A, GDP
  GGC-RAB27A: with S-geranylgeranyl-L-cysteine at 219, S-geranylgeranyl-L-cysteine at 221
  GGC-RAB27B:GDP = complex of GGC-RAB27B, GDP
  GGC-RAB27B: with S-geranylgeranyl-L-cysteine at 216, S-geranylgeranyl-L-cysteine at 218
  RAB27:GTP = any of GGC-RAB27A:GTP, GGC-RAB27B:GTP
  GGC-RAB27A:GTP = complex of GTP, GGC-RAB27A
  GGC-RAB27B:GTP = complex of GTP, GGC-RAB27B
PMID: 23678941, 21554507, 16571673, 16880209, 20937701, 18559336

16. DENND5A,B exchange GTP for GDP on RAB39
Inputs: GTP [cytosol] + GGC-RAB39:GDP:GDIs,CHMs [cytosol]
Outputs: GGC-RAB39:GTP [Golgi membrane] + GDP [cytosol] + GDIs,CHMs [cytosol]
Catalyst: pns [cytosol], guanyl-nucleotide exchange factor activity
Where:
  GGC-RAB39:GDP:GDIs,CHMs = complex of GDIs,CHMs, GGC-RAB39:GDP
  GGC-RAB39:GDP = complex of GGC-RAB39A, GDP
  GGC-RAB39A: with S-geranylgeranyl-L-cysteine at 215, S-geranylgeranyl-L-cysteine at 217
  GGC-RAB39:GTP = complex of GGC-RAB39A, GTP
PMID: 22581368, 12684051, 20159109, 23239882, 20937701, 23839779

Participating genes (56): 14-3-3epsilon, Akt, Als2, Bet3, Bet5, CG1116, CG11396, CG18659, CG3309, CG4953, CG9067, Ccz1, Crag, Gapvd1, Gdi, HPS1, HPS4, Mon1, Rab1, Rab10, Rab14, Rab18, Rab21, Rab27, Rab3, Rab3-GAP, Rab3-GEF, Rab32, Rab35, Rab39, Rab3GAP1, Rab5, Rab6, Rab7, Rab8, Rab9D, Rab9Db, Rab9E, Rab9Fa, Rab9Fb, RabX2, RabX6, Rabex-5, Rep, Rich, SIDL, Sbf, Trs20, Trs23, Trs31, Trs33, brun, gry, l(3)76BDm, pns, spri

These steps make up the pathway: RAB GEFs exchange GTP for GDP on RABs
Reactome R-DME-8876198

Parent pathway: Rab regulation of trafficking

PMID: 8662963, 25402849, 1944536, 20512138, 7991565, 16855591, 18532927, 27246931, 8631982, 25341920, 22694141, 21330364, 7957092, 8164745, 22251903, 23898197, 23303910, 20466531, 19603039, 14574414, 21250943, 8349690